Roseitalea-porphyridii (paromita98/RECONSTRUCTION-OF-GENOME-SCALE-METABOLIC-MODEL): chitin degradation to ethanol
Organism: Roseitalea porphyridii
6 reactions and 11 genes.

reaction | equation | compartment | EC | gene rule | PMID
rxn00162_c0: oxaloacetate carboxy-lyase (pyruvate-forming) | H+ + Oxaloacetate -> CO2 + Pyruvate | cytosol | 1.1.1.40 | NZ_CP036532_1_3471193_3473034 or NZ_CP036532_1_2189591_2190793 or NZ_CP036532_1_625217_626428 | -
rxn00175_c0: Acetate:CoA ligase (AMP-forming) | ATP + CoA + Acetate -> PPi + H+ + AMP + Acetyl-CoA | cytosol | 6.2.1.1 | NZ_CP036532_1_2093481_2091910 or NZ_CP036532_1_2948522_2946663 or NZ_CP036532_1_3202828_3204399 or NZ_CP036532_1_3355159_3353516 or NZ_CP036532_1_3465221_3463275 or NZ_CP036532_1_515787_517742 | -
rxn00330_c0: acetyl-CoA:glyoxylate C-acetyltransferase (thioester-hydrolysing, carboxymethyl-forming) | H2O + Glyoxalate + Acetyl-CoA -> H+ + CoA + L-Malate | cytosol | 2.3.3.9, 4.1.3.2 | NZ_CP036532_1_206984_209116 | -
rxn00159_c0: (S)-malate:NAD+ oxidoreductase (decarboxylating) | NAD + L-Malate -> CO2 + Pyruvate + NADH | cytosol | 1.1.1.38 | NZ_CP036532_1_2189627_2190799 or NZ_CP036532_1_625217_626428 | -
rxn00226_c0: ATP:acetate adenylyltransferase | ATP + Acetate -> PPi + Acetyl adenylate | cytosol | 6.2.1.1 | NZ_CP036532_1_2093481_2091910 or NZ_CP036532_1_2948522_2946663 or NZ_CP036532_1_3202828_3204399 or NZ_CP036532_1_3355159_3353516 or NZ_CP036532_1_3465221_3463275 or NZ_CP036532_1_515787_517742 | -
rxn00176_c0: acetyl adenylate:CoA acetyltransferase | CoA + Acetyl adenylate -> H+ + AMP + Acetyl-CoA | cytosol | 6.2.1.1 | NZ_CP036532_1_2093481_2091910 or NZ_CP036532_1_2948522_2946663 or NZ_CP036532_1_3202828_3204399 or NZ_CP036532_1_3355159_3353516 or NZ_CP036532_1_3465221_3463275 or NZ_CP036532_1_515787_517742 | -

Genes: NZ_CP036532_1_2189627_2190799, NZ_CP036532_1_625217_626428, NZ_CP036532_1_3471193_3473034, NZ_CP036532_1_2189591_2190793, NZ_CP036532_1_2093481_2091910, NZ_CP036532_1_2948522_2946663, NZ_CP036532_1_3202828_3204399, NZ_CP036532_1_3355159_3353516, NZ_CP036532_1_3465221_3463275, NZ_CP036532_1_515787_517742, NZ_CP036532_1_206984_209116